EMBL GEMs Corynebacterium urealyticum DSM 7109: Exchange and demand reactions
Organism: Corynebacterium urealyticum DSM 7109
131 reactions.

Boundary reactions, extracellular space, both ways: D-Glucose; H2O; Meso-2,6-Diaminoheptanedioate; H+; 2-Phosphoglycolate; L-Leucine; 3-Methylbutanoic acid; 3-Oxoadipate; L-alanine-D-glutamate-meso-2,6-diaminoheptanedioate; L-Alanine; Chloride; L-alanine-D-glutamate-meso-2,6-diaminoheptanedioate-D-alanine; L-Arabinose; L Arabinitol; 4-Aminobutanoate; Acetaldehyde; Choline; Phosphate; Acetyl-cystine-bimane; Ammonium; L-Malate; D-Alanyl-D-alanine; L-Asparagine; D-Alanine; L-Glutamine; Glycine; L-Threonine; L-Arginine; Cys-Gly; Maltose; N-Acetyl-D-glucosamine(anhydrous)N-Acetylmuramic acid; Fe3+; L-Lysine; Ornithine; L-Aspartate; Arsenite; Arsenate; Potassium; L-Proline; Beta-Alanine; Methanol; Bimane; Calcium; Citrate; L-Citrulline; Magnesium; Mn2+; Co2+; Zinc; Succinate; Formate; CO2; Cu2+; O2; L-Glutamate; Cytidine; Decanoate (n-C10:0); Dodecanoate (n-C12:0); Deoxyribose; D-Serine; Hexadecanoate (n-C16:0); Hexadecenoate (n-C16:1); Octadecanoate (n-C18:0); Octadecenoate (n-C18:1); Tetradecanoate (n-C14:0); Ethanolamine; Fe2+; Ferulate; Folate; Fumarate; D-Glucose 1-phosphate; Sn-Glycero-3-phosphoethanolamine; D-Gluconate; D-Glucuronate; Glycerol 3-phosphate; D-Glyceraldehyde; Glycine betaine; Glycolate; Guanine; Hydrogen sulfide; Protoheme; 4-Hydroxyphenylacetate; Hypoxanthine; Hexanoate (n-C6:0); Taurine; Indole 3 acetaldehyde; L-Idonate; L-Isoleucine; Myo-Inositol; L-Lactate; D-Malate; Maltoheptaose; D-Mannose 6-phosphate; Two linked disacharide pentapeptide murein units (uncrosslinked, middle of chain); Two disacharide linked murein units, pentapeptide crosslinked tetrapeptide (A2pm->D-ala) (middle of chain); Two disacharide linked murein units, pentapeptide corsslinked tripeptide (A2pm->A2pm) (middle of chain); Three linked disacharide pentapeptide murein units (uncrosslinked, middle of chain); Three disacharide linked murein units (pentapeptide crosslinked tetrapeptide (A2pm->D-ala) tetrapeptide corsslinked tetrapeptide (A2pm->D-ala)) (middle of chain); L-Methionine; Undecaprenyl-diphospho-N-acetylmuramoyl-(N-acetylglucosamine)-L-ala-D-glu-meso-2,6-diaminopimeloyl-D-ala-D-ala; Undecaprenyl diphosphate; Nitrite; Nitric oxide; Uridine; Undecaprenyl diphosphate galactose-rhamnose-mannose-abequose-acetyl; Octanoate (n-C8:0); Phenylacetic acid; (R)-Pantothenate; Propanal; Propionate (n-C3:0); Putrescine; Sulfate; L-Tyrosine; L-Valine; Spermidine; Urea; D-Ribose; Salmochelin-S4-Fe-III; Salmochelin-S4; Shikimate; Sulfur; L-tartrate; Trehalose; Tetradecenoate (n-C14:1); Uracil; Vanillin; Vanillate.
Boundary reactions, cytosol, leaves the system: 4-Hydroxy-benzyl alcohol; 5'-deoxyribose; Lipoate (protein bound); Siroheme.